Cytoskeleton organisation > nuclear dynamics > nuclear movement > SUN-WIP cytoskeleton-nucleoskeleton-linker complex
Oryza alta, MapMan bin assignment (PLAZA 5.0)

Identifier: 20.4.2.1
Parent bin: Cytoskeleton organisation > nuclear dynamics > nuclear movement
Child terms with annotated genes: Cytoskeleton organisation > nuclear dynamics > nuclear movement > SUN-WIP cytoskeleton-nucleoskeleton-linker complex > inner nuclear envelope component Cter-SUN (4); Cytoskeleton organisation > nuclear dynamics > nuclear movement > SUN-WIP cytoskeleton-nucleoskeleton-linker complex > outer nuclear envelope component WIP (6)

Cytoskeleton organisation > nuclear dynamics > nuclear movement > SUN-WIP cytoskeleton-nucleoskeleton-linker complex > inner nuclear envelope component Cter-SUN (4):
- GWHGAZTO054354
- GWHGAZTO082667
- GWHGAZTO033660
- GWHGAZTO040194

Cytoskeleton organisation > nuclear dynamics > nuclear movement > SUN-WIP cytoskeleton-nucleoskeleton-linker complex > outer nuclear envelope component WIP (6):
GWHGAZTO049159, GWHGAZTO098395, GWHGAZTO079724, GWHGAZTO051973, GWHGAZTO095786, GWHGAZTO030049
